A KEGG organism pathway
Organism: Ancylobacter novellus (Prokaryotes > Bacteria > Alphaproteobacteria > Ancylobacter)
Genes are placed on KEGG's reference pathway by orthology. The organism may not use every step.

Reaction sequence 1 (genes listed for only part of it):
1) D-Glyceraldehyde 3-phosphate + Pyruvate <=> 1-Deoxy-D-xylulose 5-phosphate. Pyruvate + D-Glyceraldehyde 3-phosphate <=> 1-Deoxy-D-xylulose 5-phosphate + CO2 (R05636, EC 2.2.1.7). Catalysed by 1-deoxy-D-xylulose-5-phosphate synthase: Snov_4441.
2) 1-Deoxy-D-xylulose 5-phosphate => 2-C-Methyl-D-erythritol 4-phosphate. Reaction R05688. No gene is listed for this step.
3) 2-C-Methyl-D-erythritol 4-phosphate => 4-(Cytidine 5'-diphospho)-2-C-methyl-D-erythritol. 2-C-Methyl-D-erythritol 4-phosphate + CTP <=> 4-(Cytidine 5'-diphospho)-2-C-methyl-D-erythritol + Diphosphate (R05633, EC 2.7.7.60). Catalysed by 2-C-methyl-D-erythritol 4-phosphate cytidylyltransferase / 2-C-methyl-D-erythritol 2,4-cyclodiphosphate synthase: Snov_1786.
4) 4-(Cytidine 5'-diphospho)-2-C-methyl-D-erythritol => 2-Phospho-4-(cytidine 5'-diphospho)-2-C-methyl-D-erythritol. 4-(Cytidine 5'-diphospho)-2-C-methyl-D-erythritol + ATP <=> 2-Phospho-4-(cytidine 5'-diphospho)-2-C-methyl-D-erythritol + ADP (R05634, EC 2.7.1.148). Catalysed by 4-diphosphocytidyl-2-C-methyl-D-erythritol kinase: Snov_3906.
5) 2-Phospho-4-(cytidine 5'-diphospho)-2-C-methyl-D-erythritol => 2-C-Methyl-D-erythritol 2,4-cyclodiphosphate. 2-Phospho-4-(cytidine 5'-diphospho)-2-C-methyl-D-erythritol <=> 2-C-Methyl-D-erythritol 2,4-cyclodiphosphate + CMP (R05637, EC 4.6.1.12). Catalysed by 2-C-methyl-D-erythritol 4-phosphate cytidylyltransferase / 2-C-methyl-D-erythritol 2,4-cyclodiphosphate synthase: Snov_1786.
6) 2-C-Methyl-D-erythritol 2,4-cyclodiphosphate => 1-Hydroxy-2-methyl-2-butenyl 4-diphosphate. 2-C-Methyl-D-erythritol 2,4-cyclodiphosphate + 2 Reduced ferredoxin <=> 1-Hydroxy-2-methyl-2-butenyl 4-diphosphate + H2O + 2 Oxidized ferredoxin (R08689, EC 1.17.7.1). Catalysed by (E)-4-hydroxy-3-methylbut-2-enyl-diphosphate synthase: Snov_2824. Alternatively: 1-Hydroxy-2-methyl-2-butenyl 4-diphosphate + H2O + Oxidized flavodoxin <=> 2-C-Methyl-D-erythritol 2,4-cyclodiphosphate + Reduced flavodoxin (R10859, EC 1.17.7.3). Catalysed by (E)-4-hydroxy-3-methylbut-2-enyl-diphosphate synthase: Snov_2824.
7) 1-Hydroxy-2-methyl-2-butenyl 4-diphosphate => Isopentenyl diphosphate. 1-Hydroxy-2-methyl-2-butenyl 4-diphosphate + 2 Reduced ferredoxin + 2 H+ <=> Isopentenyl diphosphate + 2 Oxidized ferredoxin + H2O (R05884, EC 1.17.7.4). Catalysed by 4-hydroxy-3-methylbut-2-en-1-yl diphosphate reductase: Snov_3086.
8) Isopentenyl diphosphate <=> Dimethylallyl diphosphate. Reaction R01123. No gene is listed for this step.

Reaction sequence 2 (genes listed for only part of it):
1) Dimethylallyl diphosphate + Isopentenyl diphosphate => Geranyl diphosphate. Dimethylallyl diphosphate + Isopentenyl diphosphate <=> Diphosphate + Geranyl diphosphate (R01658, EC 2.5.1.1). Catalysed by farnesyl diphosphate synthase: Snov_2743.
2) Geranyl diphosphate + Isopentenyl diphosphate => trans,trans-Farnesyl diphosphate. Geranyl diphosphate + Isopentenyl diphosphate <=> Diphosphate + trans,trans-Farnesyl diphosphate (R02003, EC 2.5.1.10). Catalysed by farnesyl diphosphate synthase: Snov_2743.
3) trans,trans-Farnesyl diphosphate + Isopentenyl diphosphate => Geranylgeranyl diphosphate. Reaction R02061. No gene is listed for this step.

Further reactions:
  Acetyl-CoA <=> Acetoacetyl-CoA. 2 Acetyl-CoA <=> CoA + Acetoacetyl-CoA (R00238, EC 2.3.1.9). Catalysed by acetyl-CoA C-acetyltransferase: Snov_0482, Snov_2737.
  trans-Anhydromevalonate 5-phosphate => Isopentenyl phosphate. trans-Anhydromevalonate 5-phosphate <=> Isopentenyl phosphate + CO2 (R12895, EC 4.1.1.126). Catalysed by flavin prenyltransferase: Snov_1277.
  1-Hydroxy-2-methyl-2-butenyl 4-diphosphate => Dimethylallyl diphosphate. Dimethylallyl diphosphate + 2 Oxidized ferredoxin + H2O <=> 1-Hydroxy-2-methyl-2-butenyl 4-diphosphate + 2 Reduced ferredoxin + 2 H+ (R08210, EC 1.17.7.4). Catalysed by 4-hydroxy-3-methylbut-2-en-1-yl diphosphate reductase: Snov_3086.
  trans,trans-Farnesyl diphosphate => di-trans,poly-cis-Undecaprenyl diphosphate. trans,trans-Farnesyl diphosphate + 8 Isopentenyl diphosphate <=> di-trans,poly-cis-Undecaprenyl diphosphate + 8 Diphosphate (R06447, EC 2.5.1.31). Catalysed by undecaprenyl diphosphate synthase: Snov_1834.
  trans,trans-Farnesyl diphosphate => all-trans-Octaprenyl diphosphate. trans,trans-Farnesyl diphosphate + 5 Isopentenyl diphosphate <=> all-trans-Octaprenyl diphosphate + 5 Diphosphate (R09248, EC 2.5.1.90). Catalysed by octaprenyl-diphosphate synthase: Snov_3908.

Compounds on the reference map, across all species:
Pyruvate; Acetyl-CoA; D-Glyceraldehyde 3-phosphate; Isopentenyl diphosphate; Dimethylallyl diphosphate; Acetoacetyl-CoA; Geranyl diphosphate; Geranylgeranyl diphosphate; (S)-3-Hydroxy-3-methylglutaryl-CoA; (R)-Mevalonate; trans,trans-Farnesyl diphosphate; (R)-5-Phosphomevalonate; (2E,6E)-Farnesol; (R)-5-Diphosphomevalonate; all-trans-Hexaprenyl diphosphate; cis-1,4-Polyisoprene; 2-trans,6-trans-Farnesal; all-trans-Nonaprenyl diphosphate; all-trans-Octaprenyl diphosphate; all-trans-Heptaprenyl diphosphate; Protein C-terminal S-farnesyl-L-cysteine; di-trans,poly-cis-Undecaprenyl diphosphate; Protein C-terminal S-farnesyl-L-cysteine methyl ester; Phytyl diphosphate; ditrans,polycis-Polyprenyl diphosphate; Polyprenol; 2-C-Methyl-D-erythritol 4-phosphate; 4-(Cytidine 5'-diphospho)-2-C-methyl-D-erythritol; 2-Phospho-4-(cytidine 5'-diphospho)-2-C-methyl-D-erythritol; 1-Deoxy-D-xylulose 5-phosphate; 2-C-Methyl-D-erythritol 2,4-cyclodiphosphate; 1-Hydroxy-2-methyl-2-butenyl 4-diphosphate; Isoprene; 2-cis,6-trans-Farnesyl diphosphate; all-trans-Decaprenyl diphosphate; trans,octacis-Decaprenyl diphosphate; Farnesylcysteine; 2-cis,6-cis-Farnesyl diphosphate; tritrans,heptacis-Undecaprenyl diphosphate; trans,polycis-Polyprenyl diphosphate; S-Farnesyl protein; trans,trans-Farnesyl phosphate; Isopentenyl phosphate; (R)-Mevalonate 3-phosphate; (R)-Mevalonate 3,5-bisphosphate; trans-Anhydromevalonate 5-phosphate

The pathway described above: Terpenoid backbone biosynthesis - Ancylobacter novellus
KEGG pathway sno00900
Class: Metabolism > Metabolism of terpenoids and polyketides

Terpenoids, also known as isoprenoids, are a large class of natural products consisting of isoprene (C5) units. There are two biosynthetic pathways, the mevalonate pathway and the non-mevalonate pathway or the MEP/DOXP pathway, for the terpenoid building blocks: isopentenyl diphosphate (IPP) and dimethylallyl diphosphate (DMAPP). The action of prenyltransferases then generates higher-order building blocks: geranyl diphosphate (GPP), farsenyl diphosphate (FPP), and geranylgeranyl diphosphate (GGPP), which are the precursors of monoterpenoids (C10), sesquiterpenoids (C15), and diterpenoids (C20), respectively. Condensation of these building blocks gives rise to the precursors of sterols (C30) and carotenoids (C40). The MEP/DOXP pathway is absent in higher animals and fungi, but in green plants the MEP/DOXP and mevalonate pathways co-exist in separate cellular compartments. The MEP/DOXP pathway, operating in the plastids, is responsible for the formation of essential oil monoterpenes and linalyl acetate, some sesquiterpenes, diterpenes, and carotenoids and phytol. The mevalonate pathway, operating in the cytosol, gives rise to triterpenes, sterols, and most sesquiterpenes.

Related pathways:
  Glycolysis / Gluconeogenesis; Ubiquinone and other terpenoid-quinone biosynthesis; Cysteine and methionine metabolism; Carotenoid biosynthesis
